CMP-3-deoxy-D-manno-octulosonate biosynthesis in Chryseobacterium salivictor

Class: Nucleotide-sugar biosynthesis. Proteins placed by automatic annotation (unreviewed entries).

Sub-pathway: CMP-3-deoxy-D-manno-octulosonate from 3-deoxy-D-manno-octulosonate and CTP
Step 1 of 1: 3-deoxy-manno-octulosonate cytidylyltransferase (EC 2.7.7.38). Genes: kpsU (NBC122_02494, A0A4P6ZI71)
  3-deoxy-alpha-D-manno-oct-2-ulosonate + CTP = CMP-3-deoxy-beta-D-manno-octulosonate + diphosphate [RHEA:23448]
